A KEGG organism pathway
Organism: Sphingobacterium sp. DR205 (Prokaryotes > Bacteria > Bacteroidota > Sphingobacterium)
Projected from a reference pathway through KEGG orthologs, so not all of it need apply to this organism.

## Reactions
* Malonyl-CoA + Acyl-carrier protein => Malonyl-[acyl-carrier protein]. Malonyl-CoA + Acyl-carrier protein <=> CoA + Malonyl-[acyl-carrier protein] (R01626, EC 2.3.1.39). Catalysed by [acyl-carrier-protein] S-malonyltransferase: fabD (G6053_29945).

## Other genes on the map
* G6053_02630: acyl carrier protein [K02078]
* G6053_25955: acyl carrier protein [K02078]
* G6053_05440: acyl-ACP desaturase [K03921; EC 1.14.19.2, 1.14.19.11, 1.14.19.26]

This pathway is Mycolic acid biosynthesis - Sphingobacterium sp. DR205.
KEGG pathway spdr00074
Class: Metabolism > Lipid metabolism
